L-proline degradation into L-glutamate in Halostagnicola larsenii XH-48

Class: Amino-acid degradation. Proteins placed by automatic annotation (unreviewed entries).

Sub-pathway: L-glutamate from L-proline
Step 1 of 2: proline dehydrogenase (EC 1.5.5.2). Genes: HALLA_16600 (W0JT26)
  L-proline + a quinone = (S)-1-pyrroline-5-carboxylate + a quinol + H(+) [RHEA:23784]
